Glycerophospholipid metabolism in Priestia koreensis

Class: Membrane lipid metabolism. Proteins placed by automatic annotation (unreviewed entries).

Member: glycerol-3-phosphate dehydrogenase [NAD(P)(+)] (EC 1.1.1.94); glycerol-3-phosphate dehydrogenase (NAD(+)) (EC 1.1.1.8). Genes: gpsA (AMD01_15300, A0A0M0KZ40)
  sn-glycerol 3-phosphate + NAD(+) = dihydroxyacetone phosphate + NADH + H(+) [RHEA:11092]
  sn-glycerol 3-phosphate + NADP(+) = dihydroxyacetone phosphate + NADPH + H(+) [RHEA:11096]
Member: heptaprenylglyceryl phosphate synthase (EC 2.5.1.n9). Genes: pcrB (AMD01_20005, A0A0M0KS48)
  sn-glycerol 1-phosphate + all-trans-heptaprenyl diphosphate = 3-heptaprenyl-sn-glycero-1-phosphate + diphosphate [RHEA:33495]
